Lysine biosynthesis in Arthrobacter sp. FB24
Subsystem of KBase model GCF_000196235.1, a genome-scale metabolic model of Arthrobacter sp. FB24. It holds 9 reactions and 5 genes.
The model file names no subsystems; reactions are grouped by the subsystem or pathway that their identifiers have in BiGG, VMH, KEGG or MetaCyc, so a group may be only a fragment of its pathway.

reaction | equation | compartment | EC | gene rule | PMID
rxn03012_c0: rxn03012 | L-2-Amino-6-oxopimelate -> H2O + H+ + tetrahydrodipicolinate | cytosol | 3.5.99.- | - | -
rxn03030_c0: Acetyl-CoA:L-2,3,4,5-tetrahydrodipicolinate N2-acetyltransferase | H2O + Acetyl-CoA + tetrahydrodipicolinate <-> CoA + L-2-Acetamido-6-oxopimelate | cytosol | 2.3.1.89 | ARTH_RS20570 | -
rxn03031_c0: Succinyl-CoA:2,3,4,5-tetrahydropyridine-2,6-dicarboxylate N-succinyltransferase | CoA + N-Succinyl-L-2-amino-6-oxopimelate -> H2O + Succinyl-CoA + tetrahydrodipicolinate | cytosol | 2.3.1.117 | ARTH_RS14250 | -
rxn01973_c0: N-Succinyl-LL-2,6-diaminoheptanedioate amidohydrolase | H2O + N-Succinyl-L-2,6-diaminopimelate <-> Succinate + LL-2,6-Diaminopimelate | cytosol | 3.5.1.18 | ARTH_RS14245 | -
rxn01974_c0: LL-2,6-Diaminoheptanedioate 2-epimerase | LL-2,6-Diaminopimelate <-> meso-2,6-Diaminopimelate | cytosol | 5.1.1.7 | ARTH_RS07430 | -
rxn00313_c0: meso-2,6-diaminoheptanedioate carboxy-lyase (L-lysine-forming) | H+ + meso-2,6-Diaminopimelate -> CO2 + L-Lysine | cytosol | 4.1.1.20 | ARTH_RS13325 | -
rxn02011_c0: UDP-N-acetylmuramoyl-L-alanyl-D-glutamate:(L)-meso-2,6-diaminoheptanedioate gamma-ligase (ADP-forming) | ATP + meso-2,6-Diaminopimelate + UDP-N-acetylmuramoyl-L-alanyl-D-glutamate -> ADP + Phosphate + H+ + UDP-N-acetylmuramoyl-L-alanyl-D-gamma-glutamyl-meso-2-6-diaminopimelate | cytosol | 6.3.2.13 | - | -
rxn03164_c0: UDP-N-acetylmuramoyl-L-alanyl-D-glutamyl-meso-2,6-diaminoheptanedioate:D-alanyl-D-alanine ligase(ADP-forming) | ATP + Ala-Ala + UDP-N-acetylmuramoyl-L-alanyl-D-gamma-glutamyl-meso-2-6-diaminopimelate -> ADP + Phosphate + H+ + UDP-N-acetylmuramoyl-L-alanyl-D-glutamyl-6-carboxy-L-lysyl-D-alanyl- D-alanine | cytosol | 6.3.2.10, 6.3.2.15 | - | -
rxn02929_c0: 2,3,4,5-Tetrahydrodipicolinate:NADP+ oxidoreductase | NADPH + H+ + Dihydrodipicolinate -> NADP + tetrahydrodipicolinate | cytosol | 1.3.1.26 | - | -